cellulose biosynthesis

Organism: Zea mays Oh43
Source: MaizeGDB_E2P2_Oh43 E2P2 pathway table (computationally predicted pathway/genome database)

Reactions in order:
1. UDP-α-D-glucose + cellulose => cellulose + UDP (EC 2.4.1.12; CELLULOSE-SYNTHASE-UDP-FORMING-RXN)
   enzyme: cellulose synthase (UDP-forming), encoded by Zm00039ab047200, Zm00039ab048720, Zm00039ab062260, Zm00039ab064180, Zm00039ab070220, Zm00039ab070400, Zm00039ab083390, Zm00039ab093630, Zm00039ab096100, Zm00039ab097370, Zm00039ab097580, Zm00039ab100020, Zm00039ab123410, Zm00039ab141560, Zm00039ab154870, Zm00039ab163430, Zm00039ab206930, Zm00039ab224570, Zm00039ab234460, Zm00039ab253820, Zm00039ab255750, Zm00039ab258470, Zm00039ab282020, Zm00039ab282060, Zm00039ab288700, Zm00039ab308920, Zm00039ab309500, Zm00039ab310450, Zm00039ab311870, Zm00039ab319740, Zm00039ab322910, Zm00039ab353090, Zm00039ab368520, Zm00039ab378970, Zm00039ab395700, Zm00039ab427550

Genes (36): Zm00039ab047200, Zm00039ab048720, Zm00039ab062260, Zm00039ab064180, Zm00039ab070220, Zm00039ab070400, Zm00039ab083390, Zm00039ab093630, Zm00039ab096100, Zm00039ab097370, Zm00039ab097580, Zm00039ab100020, Zm00039ab123410, Zm00039ab141560, Zm00039ab154870, Zm00039ab163430, Zm00039ab206930, Zm00039ab224570, Zm00039ab234460, Zm00039ab253820, Zm00039ab255750, Zm00039ab258470, Zm00039ab282020, Zm00039ab282060, Zm00039ab288700, Zm00039ab308920, Zm00039ab309500, Zm00039ab310450, Zm00039ab311870, Zm00039ab319740, Zm00039ab322910, Zm00039ab353090, Zm00039ab368520, Zm00039ab378970, Zm00039ab395700, Zm00039ab427550

Identifier: PWY-1001
Pathway class: Primary Cell Wall; Polysaccharide Biosynthesis; Secondary Cell Wall
Evidence in the reference record: experimental

Summary (from the reference record of this pathway):
Cellulose is present universally in the cell walls of plants. It accounts for about 20% (by weight) of the primary cell walls and about 50% of the secondary cell walls. The primary structure of cellulose is a linear array of D-glucose joined by beta (1,4) glycosyl linkage. The biosynthesis of cellulose is catalyzed by the cellulose synthase enzyme complex which is visualized as rosettes located in the plasma membrane. It is proposed that each rosette is composed of six subunits, and each rosette subunit in turn is composed of 6 cellulose synthases. Each individual cellulose synthase catalyzes the formation of one glucan chain which then associates with neighbor chains of the same rosette to form cellulose microfibrils [PMID 12514238]. In Arabidopsis, at least six cellulose synthase genes were shown to be required in cellulose synthesis. CesA1, CesA3, and CesA6 are involved in cellulose biosynthesis in the primary walls. CesA4, CesA7, and CesA8 are involved in cellulose synthesis in the secondary walls. Mutant and mutant complementation analysis indicate that these isoforms of cellulose synthase are not functionally redundant. UDP-glucose channeled from sucrose degradation is the substrate for cellulose synthesis. It was hypothesized that cellulose synthesis needs a primer. Recent work in cotton has shown that sitosterol-beta-glucose can serve as a primer. UDP-glucose can be used to form sterol cellodextrins from sitosterol-beta-glucose, presumably catalyzed by a cellulose synthase [PMID 11778054]. In addition to cellulose synthase, endo-1,4-beta-glucanase is also required in cellulose biosynthesis. It is possibly involved in trimming off defective glucans from the growing microfibrils, or cleaving off the sitosterol-beta-glucose primer from the growing glucan chains [PMID 11351091].
